Organism: Avibacterium volantium. Proteins placed by automatic annotation (unreviewed entries).

Sub-pathway: D-glyceraldehyde 3-phosphate and glycerone phosphate from D-glucose
Step 2 of 4: glucose-6-phosphate isomerase (EC 5.3.1.9). Genes: pgi (NCTC3438_01672, A0A3S4KXU2)
  alpha-D-glucose 6-phosphate = beta-D-fructose 6-phosphate [RHEA:11816]
Step 3 of 4: 6-phosphofructokinase (EC 2.7.1.11). Genes: pfkA (NCTC3438_02000, A0A3S4HUL4)
  beta-D-fructose 6-phosphate + ATP = beta-D-fructose 1,6-bisphosphate + ADP + H(+) [RHEA:16109]
Step 4 of 4: fructose-bisphosphate aldolase (EC 4.1.2.13). Genes: fbaA (NCTC3438_00530, A0A3S4J8B3)
  beta-D-fructose 1,6-bisphosphate = D-glyceraldehyde 3-phosphate + dihydroxyacetone phosphate [RHEA:14729]

Sub-pathway: D-glyceraldehyde 3-phosphate from glycerone phosphate
Step 1 of 1: triose-phosphate isomerase (EC 5.3.1.1). Genes: tpiA (NCTC3438_00295, A0A447SN60)
  D-glyceraldehyde 3-phosphate = dihydroxyacetone phosphate [RHEA:18585]

Sub-pathway: pyruvate from D-glyceraldehyde 3-phosphate
Step 2 of 5: phosphoglycerate kinase (EC 2.7.2.3). Genes: pgk (NCTC3438_00529, A0A447SNZ5)
  (2R)-3-phosphoglycerate + ATP = (2R)-3-phospho-glyceroyl phosphate + ADP [RHEA:14801]
Step 3 of 5: phosphoglycerate mutase (2,3-diphosphoglycerate-dependent) (EC 5.4.2.11); phosphoglycerate mutase (2,3-diphosphoglycerate-independent) (EC 5.4.2.12). Genes: gpmA (NCTC3438_00567, A0A3S4KWB5)
  (2R)-2-phosphoglycerate = (2R)-3-phosphoglycerate [RHEA:15901]
Step 4 of 5: phosphopyruvate hydratase (EC 4.2.1.11). Genes: eno (NCTC3438_00598, A0A3S4HSB7)
  (2R)-2-phosphoglycerate = phosphoenolpyruvate + H2O [RHEA:10164]
Step 5 of 5: pyruvate kinase (EC 2.7.1.40). Genes: pykA (NCTC3438_01148, A0A447SQQ5)
  pyruvate + ATP = phosphoenolpyruvate + ADP + H(+) [RHEA:18157]

Pathway: glycolysis (carbohydrate degradation) in Avibacterium volantium.
